A KEGG organism pathway
Organism: Tinamus guttatus (white-throated tinamou) (Eukaryotes > Animals > Birds > Palaeognathae)
Derived from the reference map by orthology, which does not show that the pathway is active here.
Only part of this genome's gene assignments is listed here.

Reaction sequence 1
1. Pyruvate + Thiamin diphosphate => 2-(alpha-Hydroxyethyl)thiamine diphosphate. Pyruvate + Thiamin diphosphate <=> 2-(alpha-Hydroxyethyl)thiamine diphosphate + CO2 (R00014, EC 1.2.4.1). Catalysed by pyruvate dehydrogenase E1 component subunit alpha: PDHA1 (104571580); pyruvate dehydrogenase E1 component subunit beta: PDHB (104580278).
2. 2-(alpha-Hydroxyethyl)thiamine diphosphate + Enzyme N6-(lipoyl)lysine <=> [Dihydrolipoyllysine-residue acetyltransferase] S-acetyldihydrolipoyllysine + Thiamin diphosphate (R03270, EC 1.2.4.1). Catalysed by pyruvate dehydrogenase E1 component subunit alpha: PDHA1; pyruvate dehydrogenase E1 component subunit beta: PDHB.
3. [Dihydrolipoyllysine-residue acetyltransferase] S-acetyldihydrolipoyllysine => Acetyl-CoA + Enzyme N6-(dihydrolipoyl)lysine. Acetyl-CoA + Enzyme N6-(dihydrolipoyl)lysine <=> CoA + [Dihydrolipoyllysine-residue acetyltransferase] S-acetyldihydrolipoyllysine (R02569, EC 2.3.1.12). Catalysed by pyruvate dehydrogenase E2 component (dihydrolipoyllysine-residue acetyltransferase): DLAT (104572285).
- Alternative to steps 1-3: Pyruvate => Acetyl-CoA. Pyruvate + CoA + NAD+ <=> Acetyl-CoA + CO2 + NADH + H+ (R00209, EC 1.2.1.104). Catalysed by pyruvate dehydrogenase E1 component subunit alpha: PDHA1; pyruvate dehydrogenase E1 component subunit beta: PDHB; dihydrolipoyl dehydrogenase: DLD (104567986); pyruvate dehydrogenase E2 component (dihydrolipoyllysine-residue acetyltransferase): DLAT.
4. Enzyme N6-(dihydrolipoyl)lysine <=> Enzyme N6-(lipoyl)lysine. Enzyme N6-(dihydrolipoyl)lysine + NAD+ <=> Enzyme N6-(lipoyl)lysine + NADH + H+ (R07618, EC 1.8.1.4). Catalysed by dihydrolipoyl dehydrogenase: DLD.

Reaction sequence 2 (genes listed for only part of it)
1. Octanoyl-[acp] => [Lipoyl-carrier protein E2]-N6-octanoyl-L-lysine. Octanoyl-[acp] + Lipoyl-carrier protein E2 <=> [Lipoyl-carrier protein E2]-N6-octanoyl-L-lysine + Acyl-carrier protein (R12427, EC 2.3.1.181). Catalysed by lipoyltransferase 1: LIPT1 (104570779).
2. [Lipoyl-carrier protein E2]-N6-octanoyl-L-lysine => Enzyme N6-(dihydrolipoyl)lysine. [Lipoyl-carrier protein E2]-N6-octanoyl-L-lysine + [Fe-S] cluster scaffold protein carrying a [4Fe-4S]2+ cluster + 2 S-Adenosyl-L-methionine + 2 Reduced [2Fe-2S] ferredoxin + 8 H+ <=> Enzyme N6-(dihydrolipoyl)lysine + [Fe-S] cluster scaffold protein + 2 Hydrogen sulfide + 4 Fe2+ + 2 L-Methionine + 2 5'-Deoxyadenosine + 2 Oxidized [2Fe-2S] ferredoxin (R12423, EC 2.8.1.8). Catalysed by lipoyl synthase: LIAS (104572046).
3. From the substrate of step 1: Octanoyl-[acp] => [Glycine cleavage system H]-N6-octanoyl-L-lysine. Reaction R12428.
4. [Glycine cleavage system H]-N6-octanoyl-L-lysine => Dihydrolipoylprotein. [Glycine cleavage system H]-N6-octanoyl-L-lysine + [Fe-S] cluster scaffold protein carrying a [4Fe-4S]2+ cluster + 2 S-Adenosyl-L-methionine + 2 Reduced [2Fe-2S] ferredoxin + 8 H+ <=> Dihydrolipoylprotein + [Fe-S] cluster scaffold protein + 2 Hydrogen sulfide + 4 Fe2+ + 2 L-Methionine + 2 5'-Deoxyadenosine + 2 Oxidized [2Fe-2S] ferredoxin (R12424, EC 2.8.1.8). Catalysed by lipoyl synthase: LIAS.

Reaction sequence 3 (genes listed for only part of it)
1. Glycine + Lipoylprotein <=> [Protein]-S8-aminomethyldihydrolipoyllysine + CO2 (R03425, EC 1.4.4.2). Catalysed by glycine cleavage system P protein (glycine dehydrogenase): GLDC (104570148).
2. [Protein]-S8-aminomethyldihydrolipoyllysine + Tetrahydrofolate <=> Dihydrolipoylprotein + 5,10-Methylenetetrahydrofolate + Ammonia. Reaction R04125.
3. Dihydrolipoylprotein <=> Lipoylprotein. Dihydrolipoylprotein + NAD+ <=> Lipoylprotein + NADH + H+ (R03815, EC 1.8.1.4). Catalysed by dihydrolipoyl dehydrogenase: DLD.
4. From the substrate of step 2: Glycine + Tetrahydrofolate => Ammonia + 5,10-Methylenetetrahydrofolate. Glycine + Tetrahydrofolate + NAD+ <=> 5,10-Methylenetetrahydrofolate + Ammonia + CO2 + NADH + H+ (R01221, EC 1.4.1.27). Catalysed by glycine cleavage system P protein (glycine dehydrogenase): GLDC; dihydrolipoyl dehydrogenase: DLD; glycine cleavage system H protein: GCSH (104565899).

Further reactions
- Dihydrolipoylprotein => Enzyme N6-(dihydrolipoyl)lysine. Dihydrolipoylprotein + Lipoyl-carrier protein E2 <=> Glycine cleavage system H + Enzyme N6-(dihydrolipoyl)lysine (R12432, EC 2.3.1.204). Catalysed by lipoyltransferase 1: LIPT1.
- Links Enzyme N6-(dihydrolipoyl)lysine + 2-Methylpropanoyl-CoA and [Dihydrolipoyllysine-residue (2-methylpropanoyl)transferase] S-(2-methylpropanoyl)dihydrolipoyllysine. 2-Methylpropanoyl-CoA + Enzyme N6-(dihydrolipoyl)lysine <=> CoA + [Dihydrolipoyllysine-residue (2-methylpropanoyl)transferase] S-(2-methylpropanoyl)dihydrolipoyllysine (R02662, EC 2.3.1.168). Catalysed by 2-oxoisovalerate dehydrogenase E2 component (dihydrolipoyl transacylase): DBT (104566931).
- Links Enzyme N6-(dihydrolipoyl)lysine + (S)-2-Methylbutanoyl-CoA and [Dihydrolipoyllysine-residue (2-methylpropanoyl)transferase] S-(2-methylbutanoyl)dihydrolipoyllysine. (S)-2-Methylbutanoyl-CoA + Enzyme N6-(dihydrolipoyl)lysine <=> CoA + [Dihydrolipoyllysine-residue (2-methylpropanoyl)transferase] S-(2-methylbutanoyl)dihydrolipoyllysine (R03174, EC 2.3.1.168). Catalysed by 2-oxoisovalerate dehydrogenase E2 component (dihydrolipoyl transacylase): DBT.
- Links Enzyme N6-(dihydrolipoyl)lysine + 3-Methylbutanoyl-CoA and [Dihydrolipoyllysine-residue (2-methylpropanoyl)transferase] S-(3-methylbutanoyl)dihydrolipoyllysine. 3-Methylbutanoyl-CoA + Enzyme N6-(dihydrolipoyl)lysine <=> CoA + [Dihydrolipoyllysine-residue (2-methylpropanoyl)transferase] S-(3-methylbutanoyl)dihydrolipoyllysine (R04097, EC 2.3.1.168). Catalysed by 2-oxoisovalerate dehydrogenase E2 component (dihydrolipoyl transacylase): DBT.
- 2-Oxoglutarate + Thiamin diphosphate => 3-Carboxy-1-hydroxypropyl-ThPP. 2-Oxoglutarate + Thiamin diphosphate <=> 3-Carboxy-1-hydroxypropyl-ThPP + CO2 (R00621, EC 1.2.4.2). Catalysed by 2-oxoglutarate dehydrogenase E1 component: OGDHL (104568321), OGDH (104568892).
- 3-Carboxy-1-hydroxypropyl-ThPP + Enzyme N6-(lipoyl)lysine <=> [Dihydrolipoyllysine-residue succinyltransferase] S-succinyldihydrolipoyllysine + Thiamin diphosphate (R03316, EC 1.2.4.2). Catalysed by 2-oxoglutarate dehydrogenase E1 component: OGDHL, OGDH.
- Thiamin diphosphate + 2-Oxoadipate => 4-Carboxy-1-hydroxybutyryl-ThPP. 2-Oxoadipate + Thiamin diphosphate <=> 4-Carboxy-1-hydroxybutyryl-ThPP + CO2 (R13166, EC 1.2.4.-). Catalysed by 2-oxoadipate dehydrogenase E1 component: DHTKD1 (104569299).
- 4-Carboxy-1-hydroxybutyryl-ThPP + Enzyme N6-(lipoyl)lysine <=> [Dihydrolipoyllysine-residue succinyltransferase] S-glutaryldihydrolipoyllysine + Thiamin diphosphate (R13167, EC 1.2.4.-). Catalysed by 2-oxoadipate dehydrogenase E1 component: DHTKD1.
- [Dihydrolipoyllysine-residue succinyltransferase] S-glutaryldihydrolipoyllysine => Enzyme N6-(dihydrolipoyl)lysine + Glutaryl-CoA. Glutaryl-CoA + Enzyme N6-(dihydrolipoyl)lysine <=> CoA + [Dihydrolipoyllysine-residue succinyltransferase] S-glutaryldihydrolipoyllysine (R02571, EC 2.3.1.61). Catalysed by 2-oxoglutarate dehydrogenase E2 component (dihydrolipoamide succinyltransferase): DLST (104579144).
- [Dihydrolipoyllysine-residue succinyltransferase] S-succinyldihydrolipoyllysine => Succinyl-CoA + Enzyme N6-(dihydrolipoyl)lysine. Succinyl-CoA + Enzyme N6-(dihydrolipoyl)lysine <=> CoA + [Dihydrolipoyllysine-residue succinyltransferase] S-succinyldihydrolipoyllysine (R02570, EC 2.3.1.61). Catalysed by 2-oxoglutarate dehydrogenase E2 component (dihydrolipoamide succinyltransferase): DLST.
- Lipoyl-AMP => Enzyme N6-(lipoyl)lysine. Lipoyl-AMP + Lipoyl-carrier protein E2 <=> Enzyme N6-(lipoyl)lysine + AMP (R12450). Catalysed by lipoyltransferase 1: LIPT1.

Name of this pathway: Lipoic acid metabolism - Tinamus guttatus (white-throated tinamou)
KEGG pathway tgt00785
Class: Metabolism > Metabolism of cofactors and vitamins

Modules complete in this genome
- Pyruvate oxidation, pyruvate => acetyl-CoA (M00307)
